EMBL GEMs Paracoccus seriniphilus DSM 14827: Aromatic Compound degradation
Organism: Paracoccus seriniphilus DSM 14827
4 reactions and 1 gene.
The model file names no subsystems; reactions are grouped by the subsystem or pathway that their identifiers have in BiGG, VMH, KEGG or MetaCyc, so a group may be only a fragment of its pathway.

1. Benzoate CoA ligase (BCOALIG), EC 6.2.1.25
   ATP + CoA + 4 H+ + Benzoate => AMP + Diphosphate + Benzoyl-CoA  (cytosol)
   Genes: WP_089342557.1

2. Benzoylsuccinyl-CoA thiolase (BSCT)
   CoA + 4 H+ + O-Succinylbenzoyl-CoA <=> Succinyl-CoA + Benzoyl-CoA  (cytosol)

3. Succinyl:4-hydroxybenzoate CoA transferase (SUCBZT2)
   4-Hydroxybenzoate + Succinyl-CoA <=> Succinate + 4 hydroxybenoyl CoA  (cytosol)

4. 4-hydroxybenzoate--coenzyme A ligase (BCOALIG2), EC 6.2.1.27
   4-Hydroxybenzoate + ATP + CoA => AMP + Diphosphate + 4 hydroxybenoyl CoA  (cytosol)
   Genes: WP_089342557.1